Glycogen biosynthesis in Botrytis hyacinthi

Class: Glycan biosynthesis. Proteins placed by automatic annotation (unreviewed entries).

Member: glycogen(starch) synthase (EC 2.4.1.11). Genes: BHYA_0013g00040 (A0A4Z1H2Q3)
  [(1->4)-alpha-D-glucosyl](n) + UDP-alpha-D-glucose = [(1->4)-alpha-D-glucosyl](n+1) + UDP + H(+) [RHEA:18549]
Other members. Genes: BHYA_0141g00190 (A0A4Z1GKC3), BHYA_0013g00230 (A0A4Z1H4Q6)
